AMP biosynthesis via salvage pathway in Sphingomonas changnyeongensis

Class: Purine metabolism. Proteins placed by automatic annotation (unreviewed entries).

Sub-pathway: AMP from ADP
Step 1 of 1: adenylate kinase (EC 2.7.4.3). Genes: adk (GVO57_00175, A0A7Z2NTG9)
  AMP + ATP = 2 ADP [RHEA:12973]
